Entner-Doudoroff pathway in Thermopolyspora flexuosa

Class: Carbohydrate metabolism. Proteins placed by automatic annotation (unreviewed entries).

Member: phosphogluconate dehydratase (EC 4.2.1.12). Genes: edd (FHX40_2492, A0A543IYX1)
  6-phospho-D-gluconate = 2-dehydro-3-deoxy-6-phospho-D-gluconate + H2O [RHEA:17277]
